A KEGG organism pathway
Organism: Paracoccus alcaliphilus (Prokaryotes > Bacteria > Alphaproteobacteria > Paracoccus)
The steps and any description are KEGG's general ones. This genome's genes are matched to them by orthology.

Reactions:
- trans-Hexadec-2-enoyl-CoA <=> (S)-3-Hydroxyhexadecanoyl-CoA. (S)-3-Hydroxyhexadecanoyl-CoA <=> trans-Hexadec-2-enoyl-CoA + H2O (R04738, EC 4.2.1.17). Catalysed by 3-hydroxyacyl-CoA dehydrogenase / enoyl-CoA hydratase / 3-hydroxybutyryl-CoA epimerase: JHW40_11165, JHW40_22835.
- (S)-3-Hydroxyhexadecanoyl-CoA <=> 3-Oxopalmitoyl-CoA. (S)-3-Hydroxyhexadecanoyl-CoA + NAD+ <=> 3-Oxopalmitoyl-CoA + NADH + H+ (R04737, EC 1.1.1.35). Catalysed by 3-hydroxyacyl-CoA dehydrogenase / enoyl-CoA hydratase / 3-hydroxybutyryl-CoA epimerase: JHW40_11165, JHW40_22835.
- trans-Tetradec-2-enoyl-CoA <=> (S)-3-Hydroxytetradecanoyl-CoA. (S)-3-Hydroxytetradecanoyl-CoA <=> trans-Tetradec-2-enoyl-CoA + H2O (R04740, EC 4.2.1.17). Catalysed by 3-hydroxyacyl-CoA dehydrogenase / enoyl-CoA hydratase / 3-hydroxybutyryl-CoA epimerase: JHW40_11165, JHW40_22835.
- (S)-3-Hydroxytetradecanoyl-CoA <=> 3-Oxotetradecanoyl-CoA. (S)-3-Hydroxytetradecanoyl-CoA + NAD+ <=> 3-Oxotetradecanoyl-CoA + NADH (R04739, EC 1.1.1.35). Catalysed by 3-hydroxyacyl-CoA dehydrogenase / enoyl-CoA hydratase / 3-hydroxybutyryl-CoA epimerase: JHW40_11165, JHW40_22835.
- 2-trans-Dodecenoyl-CoA <=> (S)-3-Hydroxydodecanoyl-CoA. (S)-3-Hydroxydodecanoyl-CoA <=> 2-trans-Dodecenoyl-CoA + H2O (R04170, EC 4.2.1.17). Catalysed by 3-hydroxyacyl-CoA dehydrogenase / enoyl-CoA hydratase / 3-hydroxybutyryl-CoA epimerase: JHW40_11165, JHW40_22835.
- (S)-3-Hydroxydodecanoyl-CoA <=> 3-Oxododecanoyl-CoA. (S)-3-Hydroxydodecanoyl-CoA + NAD+ <=> 3-Oxododecanoyl-CoA + NADH + H+ (R04741, EC 1.1.1.35). Catalysed by 3-hydroxyacyl-CoA dehydrogenase / enoyl-CoA hydratase / 3-hydroxybutyryl-CoA epimerase: JHW40_11165, JHW40_22835.
- trans-Dec-2-enoyl-CoA <=> (S)-Hydroxydecanoyl-CoA. (S)-Hydroxydecanoyl-CoA <=> trans-Dec-2-enoyl-CoA + H2O (R04744, EC 4.2.1.17). Catalysed by 3-hydroxyacyl-CoA dehydrogenase / enoyl-CoA hydratase / 3-hydroxybutyryl-CoA epimerase: JHW40_11165, JHW40_22835.
- trans-Oct-2-enoyl-CoA <=> (S)-3-Hydroxyoctanoyl-CoA. (S)-3-Hydroxyoctanoyl-CoA <=> trans-Oct-2-enoyl-CoA + H2O (R04746, EC 4.2.1.17). Catalysed by 3-hydroxyacyl-CoA dehydrogenase / enoyl-CoA hydratase / 3-hydroxybutyryl-CoA epimerase: JHW40_11165, JHW40_22835.
- (S)-3-Hydroxyoctanoyl-CoA <=> 3-Oxooctanoyl-CoA. (S)-3-Hydroxyoctanoyl-CoA + NAD+ <=> 3-Oxooctanoyl-CoA + NADH + H+ (R04745, EC 1.1.1.35). Catalysed by 3-hydroxyacyl-CoA dehydrogenase / enoyl-CoA hydratase / 3-hydroxybutyryl-CoA epimerase: JHW40_11165, JHW40_22835.
- trans-Hex-2-enoyl-CoA <=> (S)-Hydroxyhexanoyl-CoA. (S)-Hydroxyhexanoyl-CoA <=> trans-Hex-2-enoyl-CoA + H2O (R04749, EC 4.2.1.17). Catalysed by 3-hydroxyacyl-CoA dehydrogenase / enoyl-CoA hydratase / 3-hydroxybutyryl-CoA epimerase: JHW40_11165, JHW40_22835.
- (S)-Hydroxyhexanoyl-CoA <=> 3-Oxohexanoyl-CoA. (S)-Hydroxyhexanoyl-CoA + NAD+ <=> 3-Oxohexanoyl-CoA + NADH + H+ (R04748, EC 1.1.1.35). Catalysed by 3-hydroxyacyl-CoA dehydrogenase / enoyl-CoA hydratase / 3-hydroxybutyryl-CoA epimerase: JHW40_11165, JHW40_22835.
- 3-Oxohexanoyl-CoA <=> Butanoyl-CoA + Acetyl-CoA. Acetyl-CoA + Butanoyl-CoA <=> CoA + 3-Oxohexanoyl-CoA (R01177, EC 2.3.1.9). Catalysed by acetyl-CoA C-acetyltransferase: JHW40_03420, JHW40_04110, JHW40_04250, JHW40_06190, JHW40_11170, JHW40_17735, JHW40_19290, JHW40_21500, JHW40_22840.
- Crotonoyl-CoA <=> (S)-3-Hydroxybutanoyl-CoA. (S)-3-Hydroxybutanoyl-CoA <=> Crotonoyl-CoA + H2O (R03026, EC 4.2.1.17). Catalysed by 3-hydroxyacyl-CoA dehydrogenase / enoyl-CoA hydratase / 3-hydroxybutyryl-CoA epimerase: JHW40_11165, JHW40_22835.
- (S)-3-Hydroxybutanoyl-CoA <=> Acetoacetyl-CoA. (S)-3-Hydroxybutanoyl-CoA + NAD+ <=> Acetoacetyl-CoA + NADH + H+ (R01975, EC 1.1.1.35). Catalysed by 3-hydroxyacyl-CoA dehydrogenase / enoyl-CoA hydratase / 3-hydroxybutyryl-CoA epimerase: JHW40_11165, JHW40_22835.
- Acetoacetyl-CoA <=> Acetyl-CoA. 2 Acetyl-CoA <=> CoA + Acetoacetyl-CoA (R00238, EC 2.3.1.9). Catalysed by acetyl-CoA C-acetyltransferase: JHW40_03420, JHW40_04110, JHW40_04250, JHW40_06190, JHW40_11170, JHW40_17735, JHW40_19290, JHW40_21500, JHW40_22840.
- Hexadecanoic acid <=> Palmitoyl-CoA. ATP + Hexadecanoic acid + CoA <=> AMP + Palmitoyl-CoA + Diphosphate (R01280, EC 6.2.1.3). Catalysed by long-chain-fatty-acid---CoA ligase: JHW40_04245, JHW40_18790, JHW40_19285.
- (S)-3-Hydroxybutanoyl-CoA <=> (R)-3-Hydroxybutanoyl-CoA (R03276, EC 5.1.2.3). Catalysed by 3-hydroxyacyl-CoA dehydrogenase / enoyl-CoA hydratase / 3-hydroxybutyryl-CoA epimerase: JHW40_11165, JHW40_22835.
- Glutaryl-CoA => Crotonoyl-CoA. Glutaryl-CoA + FAD <=> FADH2 + Crotonoyl-CoA + CO2 (R02487, EC 1.3.8.6). Catalysed by glutaryl-CoA dehydrogenase: JHW40_21790.
- Primary alcohol <=> Aldehyde. Primary alcohol + NAD+ <=> Aldehyde + NADH + H+ (R00623, EC 1.1.1.1). Catalysed by S-(hydroxymethyl)glutathione dehydrogenase / alcohol dehydrogenase: JHW40_03545.
- Aldehyde <=> Fatty acid. Aldehyde + NAD+ + H2O <=> Fatty acid + NADH + H+ (R00631, EC 1.2.1.3). Catalysed by aldehyde dehydrogenase (NAD+): JHW40_01850, JHW40_08000.
- Fatty acid => omega-Hydroxy fatty acid. Fatty acid + Oxygen + 2 Reduced rubredoxin + 2 H+ <=> omega-Hydroxy fatty acid + 2 Oxidized rubredoxin + H2O (R01347, EC 1.14.15.3). Catalysed by alkane 1-monooxygenase: JHW40_00240.
- Oxidized rubredoxin => Reduced rubredoxin. 2 Reduced rubredoxin + NAD+ + H+ <=> 2 Oxidized rubredoxin + NADH (R02000, EC 1.18.1.3). Catalysed by 3-phenylpropionate/trans-cinnamate dioxygenase ferredoxin reductase component: JHW40_20000, JHW40_23615.
- Reduced rubredoxin + Alkane => Primary alcohol + Oxidized rubredoxin. Alkane + 2 Reduced rubredoxin + Oxygen + 2 H+ <=> 2 Oxidized rubredoxin + Primary alcohol + H2O (R02281, EC 1.14.15.3). Catalysed by alkane 1-monooxygenase: JHW40_00240.

This pathway is Fatty acid degradation - Paracoccus alcaliphilus.
KEGG pathway palp00071
Class: Metabolism > Lipid metabolism

Modules complete in this genome:
- beta-Oxidation, acyl-CoA synthesis (M00086)
